Organism: Triticum aestivum
Source: MapMan bin assignment (PLAZA 5.0)

Genes assigned to this bin (2):
- LOC123127278 (protein BCAP)
- LOC123144323 (intracellular protein transport protein USO1)

MapMan bin: Carbohydrate metabolism > starch metabolism > granule initiation > initiation factor (MRC/PII1)
Identifier: 3.2.1.3
Parent bin: Carbohydrate metabolism > starch metabolism > granule initiation
